Phenylacetate degradation in Pseudomonas oryzae

Class: Aromatic compound metabolism. Proteins placed by automatic annotation (unreviewed entries).

Member: phenylacetate--CoA ligase (EC 6.2.1.30). Genes: SAMN05216221_1319 (A0A1H1QED8), SAMN05216221_3749 (A0A1H1YE82)
  2-phenylacetate + ATP + CoA = phenylacetyl-CoA + AMP + diphosphate [RHEA:20956]
